A KEGG organism pathway
Organism: Bacillus mycoides WSBC 10204 (Prokaryotes > Bacteria > Bacilli > Bacillus)
Projected from a reference pathway through KEGG orthologs, so not all of it need apply to this organism.

Reaction sequence 1
(1) Acetyl-[acyl-carrier protein] + Malonyl-[acyl-carrier protein] => Acetoacetyl-[acp]. Acetyl-[acyl-carrier protein] + Malonyl-[acyl-carrier protein] <=> Acetoacetyl-[acp] + CO2 + Acyl-carrier protein (R04355, EC 2.3.1.179). Catalysed by 3-oxoacyl-[acyl-carrier-protein] synthase II: fabF (bwei_3826).
(2) Acetoacetyl-[acp] <=> (3R)-3-Hydroxybutanoyl-[acyl-carrier protein]. (3R)-3-Hydroxybutanoyl-[acyl-carrier protein] + NADP+ <=> Acetoacetyl-[acp] + NADPH + H+ (R04533, EC 1.1.1.100). Catalysed by 3-oxoacyl-[acyl-carrier protein] reductase: bwei_0268, bwei_1106, bwei_1172, bwei_1384, bwei_1600, bwei_1850, bwei_3177.
(3) (3R)-3-Hydroxybutanoyl-[acyl-carrier protein] <=> But-2-enoyl-[acyl-carrier protein]. (3R)-3-Hydroxybutanoyl-[acyl-carrier protein] <=> But-2-enoyl-[acyl-carrier protein] + H2O (R04428, EC 4.2.1.59). Catalysed by 3-hydroxyacyl-[acyl-carrier-protein] dehydratase: fabZ1 (bwei_2125), fabZ2 (bwei_4507).
(4) But-2-enoyl-[acyl-carrier protein] <=> Butyryl-[acp]. Butyryl-[acp] + NAD+ <=> But-2-enoyl-[acyl-carrier protein] + NADH + H+ (R04429, EC 1.3.1.9). Catalysed by enoyl-[acyl-carrier protein] reductase I: fabI (bwei_3783). Alternatively: Butyryl-[acp] + NADP+ <=> But-2-enoyl-[acyl-carrier protein] + NADPH + H+ (R04430, EC 1.3.1.10). Catalysed by enoyl-[acyl-carrier protein] reductase I: fabI.
(5) Butyryl-[acp] + Malonyl-[acyl-carrier protein] => 3-Oxohexanoyl-[acp]. Butyryl-[acp] + Malonyl-[acyl-carrier protein] <=> 3-Oxohexanoyl-[acp] + CO2 + Acyl-carrier protein (R04952, EC 2.3.1.179). Catalysed by 3-oxoacyl-[acyl-carrier-protein] synthase II: fabF.
(6) 3-Oxohexanoyl-[acp] <=> (3R)-3-Hydroxyhexanoyl-[acyl-carrier protein]. (3R)-3-Hydroxyhexanoyl-[acyl-carrier protein] + NADP+ <=> 3-Oxohexanoyl-[acp] + NADPH + H+ (R04953, EC 1.1.1.100). Catalysed by 3-oxoacyl-[acyl-carrier protein] reductase: bwei_0268, bwei_1106, bwei_1172, bwei_1384, bwei_1600, bwei_1850, bwei_3177.
(7) (3R)-3-Hydroxyhexanoyl-[acyl-carrier protein] <=> trans-Hex-2-enoyl-[acp]. (3R)-3-Hydroxyhexanoyl-[acyl-carrier protein] <=> trans-Hex-2-enoyl-[acp] + H2O (R04954, EC 4.2.1.59). Catalysed by 3-hydroxyacyl-[acyl-carrier-protein] dehydratase: fabZ1, fabZ2.
(8) trans-Hex-2-enoyl-[acp] <=> Hexanoyl-[acp]. Hexanoyl-[acp] + NAD+ <=> trans-Hex-2-enoyl-[acp] + NADH + H+ (R04955, EC 1.3.1.9). Catalysed by enoyl-[acyl-carrier protein] reductase I: fabI. Alternatively: Hexanoyl-[acp] + NADP+ <=> trans-Hex-2-enoyl-[acp] + NADPH + H+ (R04956, EC 1.3.1.10). Catalysed by enoyl-[acyl-carrier protein] reductase I: fabI.
(9) Hexanoyl-[acp] + Malonyl-[acyl-carrier protein] => 3-Oxooctanoyl-[acp]. Hexanoyl-[acp] + Malonyl-[acyl-carrier protein] <=> 3-Oxooctanoyl-[acp] + CO2 + Acyl-carrier protein (R04957, EC 2.3.1.179). Catalysed by 3-oxoacyl-[acyl-carrier-protein] synthase II: fabF.
(10) 3-Oxooctanoyl-[acp] <=> (3R)-3-Hydroxyoctanoyl-[acyl-carrier protein]. (3R)-3-Hydroxyoctanoyl-[acyl-carrier protein] + NADP+ <=> 3-Oxooctanoyl-[acp] + NADPH + H+ (R04536, EC 1.1.1.100). Catalysed by 3-oxoacyl-[acyl-carrier protein] reductase: bwei_0268, bwei_1106, bwei_1172, bwei_1384, bwei_1600, bwei_1850, bwei_3177.
(11) (3R)-3-Hydroxyoctanoyl-[acyl-carrier protein] <=> trans-Oct-2-enoyl-[acp]. (3R)-3-Hydroxyoctanoyl-[acyl-carrier protein] <=> trans-Oct-2-enoyl-[acp] + H2O (R04537, EC 4.2.1.59). Catalysed by 3-hydroxyacyl-[acyl-carrier-protein] dehydratase: fabZ1, fabZ2.
(12) trans-Oct-2-enoyl-[acp] <=> Octanoyl-[acp]. Octanoyl-[acp] + NAD+ <=> trans-Oct-2-enoyl-[acp] + NADH + H+ (R04958, EC 1.3.1.9). Catalysed by enoyl-[acyl-carrier protein] reductase I: fabI. Alternatively: Octanoyl-[acp] + NADP+ <=> trans-Oct-2-enoyl-[acp] + NADPH + H+ (R04959, EC 1.3.1.10). Catalysed by enoyl-[acyl-carrier protein] reductase I: fabI.
(13) Octanoyl-[acp] + Malonyl-[acyl-carrier protein] => 3-Oxodecanoyl-[acp]. Octanoyl-[acp] + Malonyl-[acyl-carrier protein] <=> 3-Oxodecanoyl-[acp] + CO2 + Acyl-carrier protein (R04960, EC 2.3.1.179). Catalysed by 3-oxoacyl-[acyl-carrier-protein] synthase II: fabF.
(14) 3-Oxodecanoyl-[acp] <=> (3R)-3-Hydroxydecanoyl-[acyl-carrier protein]. (3R)-3-Hydroxydecanoyl-[acyl-carrier protein] + NADP+ <=> 3-Oxodecanoyl-[acp] + NADPH (R04534, EC 1.1.1.100). Catalysed by 3-oxoacyl-[acyl-carrier protein] reductase: bwei_0268, bwei_1106, bwei_1172, bwei_1384, bwei_1600, bwei_1850, bwei_3177.
(15) (3R)-3-Hydroxydecanoyl-[acyl-carrier protein] <=> trans-Dec-2-enoyl-[acp]. (3R)-3-Hydroxydecanoyl-[acyl-carrier protein] <=> trans-Dec-2-enoyl-[acp] + H2O (R04535, EC 4.2.1.59). Catalysed by 3-hydroxyacyl-[acyl-carrier-protein] dehydratase: fabZ1, fabZ2.
(16) trans-Dec-2-enoyl-[acp] <=> Decanoyl-[acp]. Decanoyl-[acp] + NAD+ <=> trans-Dec-2-enoyl-[acp] + NADH + H+ (R04961, EC 1.3.1.9). Catalysed by enoyl-[acyl-carrier protein] reductase I: fabI. Alternatively: Decanoyl-[acp] + NADP+ <=> trans-Dec-2-enoyl-[acp] + NADPH + H+ (R04962, EC 1.3.1.10). Catalysed by enoyl-[acyl-carrier protein] reductase I: fabI.
(17) Decanoyl-[acp] + Malonyl-[acyl-carrier protein] => 3-Oxododecanoyl-[acp]. Decanoyl-[acp] + Malonyl-[acyl-carrier protein] <=> 3-Oxododecanoyl-[acp] + CO2 + Acyl-carrier protein (R04963, EC 2.3.1.179). Catalysed by 3-oxoacyl-[acyl-carrier-protein] synthase II: fabF.
(18) 3-Oxododecanoyl-[acp] <=> (3R)-3-Hydroxydodecanoyl-[acyl-carrier protein]. (3R)-3-Hydroxydodecanoyl-[acyl-carrier protein] + NADP+ <=> 3-Oxododecanoyl-[acp] + NADPH + H+ (R04964, EC 1.1.1.100). Catalysed by 3-oxoacyl-[acyl-carrier protein] reductase: bwei_0268, bwei_1106, bwei_1172, bwei_1384, bwei_1600, bwei_1850, bwei_3177.
(19) (3R)-3-Hydroxydodecanoyl-[acyl-carrier protein] <=> trans-Dodec-2-enoyl-[acp]. (3R)-3-Hydroxydodecanoyl-[acyl-carrier protein] <=> trans-Dodec-2-enoyl-[acp] + H2O (R04965, EC 4.2.1.59). Catalysed by 3-hydroxyacyl-[acyl-carrier-protein] dehydratase: fabZ1, fabZ2.
(20) trans-Dodec-2-enoyl-[acp] <=> Dodecanoyl-[acyl-carrier protein]. Dodecanoyl-[acyl-carrier protein] + NAD+ <=> trans-Dodec-2-enoyl-[acp] + NADH + H+ (R04724, EC 1.3.1.9). Catalysed by enoyl-[acyl-carrier protein] reductase I: fabI. Alternatively: Dodecanoyl-[acyl-carrier protein] + NADP+ <=> trans-Dodec-2-enoyl-[acp] + NADPH + H+ (R04725, EC 1.3.1.10). Catalysed by enoyl-[acyl-carrier protein] reductase I: fabI.
(21) Dodecanoyl-[acyl-carrier protein] + Malonyl-[acyl-carrier protein] => 3-Oxotetradecanoyl-[acp]. Dodecanoyl-[acyl-carrier protein] + Malonyl-[acyl-carrier protein] <=> 3-Oxotetradecanoyl-[acp] + CO2 + Acyl-carrier protein (R04726, EC 2.3.1.179). Catalysed by 3-oxoacyl-[acyl-carrier-protein] synthase II: fabF.
(22) 3-Oxotetradecanoyl-[acp] <=> (3R)-3-Hydroxytetradecanoyl-[acyl-carrier protein]. (3R)-3-Hydroxytetradecanoyl-[acyl-carrier protein] + NADP+ <=> 3-Oxotetradecanoyl-[acp] + NADPH + H+ (R04566, EC 1.1.1.100). Catalysed by 3-oxoacyl-[acyl-carrier protein] reductase: bwei_0268, bwei_1106, bwei_1172, bwei_1384, bwei_1600, bwei_1850, bwei_3177.
(23) (3R)-3-Hydroxytetradecanoyl-[acyl-carrier protein] <=> trans-Tetradec-2-enoyl-[acp]. (3R)-3-Hydroxytetradecanoyl-[acyl-carrier protein] <=> trans-Tetradec-2-enoyl-[acp] + H2O (R04568, EC 4.2.1.59). Catalysed by 3-hydroxyacyl-[acyl-carrier-protein] dehydratase: fabZ1, fabZ2.
(24) trans-Tetradec-2-enoyl-[acp] <=> Tetradecanoyl-[acp]. Tetradecanoyl-[acp] + NAD+ <=> trans-Tetradec-2-enoyl-[acp] + NADH + H+ (R04966, EC 1.3.1.9). Catalysed by enoyl-[acyl-carrier protein] reductase I: fabI. Alternatively: Tetradecanoyl-[acp] + NADP+ <=> trans-Tetradec-2-enoyl-[acp] + NADPH + H+ (R04967, EC 1.3.1.10). Catalysed by enoyl-[acyl-carrier protein] reductase I: fabI.
(25) Tetradecanoyl-[acp] + Malonyl-[acyl-carrier protein] => 3-Oxohexadecanoyl-[acp]. Tetradecanoyl-[acp] + Malonyl-[acyl-carrier protein] <=> 3-Oxohexadecanoyl-[acp] + CO2 + Acyl-carrier protein (R04968, EC 2.3.1.179). Catalysed by 3-oxoacyl-[acyl-carrier-protein] synthase II: fabF.
(26) 3-Oxohexadecanoyl-[acp] <=> (3R)-3-Hydroxypalmitoyl-[acyl-carrier protein]. (3R)-3-Hydroxypalmitoyl-[acyl-carrier protein] + NADP+ <=> 3-Oxohexadecanoyl-[acp] + NADPH + H+ (R04543, EC 1.1.1.100). Catalysed by 3-oxoacyl-[acyl-carrier protein] reductase: bwei_0268, bwei_1106, bwei_1172, bwei_1384, bwei_1600, bwei_1850, bwei_3177.
(27) (3R)-3-Hydroxypalmitoyl-[acyl-carrier protein] <=> trans-Hexadec-2-enoyl-[acp]. (3R)-3-Hydroxypalmitoyl-[acyl-carrier protein] <=> trans-Hexadec-2-enoyl-[acp] + H2O (R04544, EC 4.2.1.59). Catalysed by 3-hydroxyacyl-[acyl-carrier-protein] dehydratase: fabZ1, fabZ2.
(28) trans-Hexadec-2-enoyl-[acp] <=> Hexadecanoyl-[acp]. Hexadecanoyl-[acp] + NAD+ <=> trans-Hexadec-2-enoyl-[acp] + NADH + H+ (R04969, EC 1.3.1.9). Catalysed by enoyl-[acyl-carrier protein] reductase I: fabI. Alternatively: Hexadecanoyl-[acp] + NADP+ <=> trans-Hexadec-2-enoyl-[acp] + NADPH + H+ (R04970, EC 1.3.1.10). Catalysed by enoyl-[acyl-carrier protein] reductase I: fabI.

Reaction sequence 2 (genes listed for only part of it)
(1) Acetyl-CoA <=> Malonyl-CoA. ATP + Acetyl-CoA + HCO3- <=> ADP + Orthophosphate + Malonyl-CoA (R00742, EC 6.4.1.2). Catalysed by acetyl-CoA carboxylase, biotin carboxylase subunit: accC (bwei_0753), accC (bwei_2479); acetyl-CoA carboxylase carboxyl transferase subunit alpha: accA2 (bwei_0294), accA1 (bwei_1418); acetyl-CoA carboxylase carboxyl transferase subunit beta: accD (bwei_0293); acetyl-CoA carboxylase biotin carboxyl carrier protein: accB (bwei_0752), accB (bwei_2478).
(2) Malonyl-CoA => Malonyl-[acyl-carrier protein]. Malonyl-CoA + Acyl-carrier protein <=> CoA + Malonyl-[acyl-carrier protein] (R01626, EC 2.3.1.39). Catalysed by [acyl-carrier-protein] S-malonyltransferase: fabD (bwei_1105).
(3) From the substrate of step 1: Acetyl-CoA => Acetyl-[acyl-carrier protein]. Reaction R01624. No gene is listed for this step.
(4) Acetyl-[acyl-carrier protein] + Malonyl-[acyl-carrier protein] => Acetoacetyl-[acp]. Reaction R04355 (fabF), as in step 1 of reaction sequence 1.
* Alternative to steps 3-4: Acetyl-CoA + Malonyl-[acyl-carrier protein] => Acetoacetyl-[acp]. Acetyl-CoA + Malonyl-[acyl-carrier protein] <=> Acetoacetyl-[acp] + CoA + CO2 (R10707, EC 2.3.1.180). Catalysed by 3-oxoacyl-[acyl-carrier-protein] synthase III: fabH1 (bwei_3198), fabH2 (bwei_3827).

Further reactions
* Hexadecanoic acid => Palmitoyl-CoA. ATP + Hexadecanoic acid + CoA <=> AMP + Palmitoyl-CoA + Diphosphate (R01280, EC 6.2.1.3). Catalysed by long-chain-fatty-acid---CoA ligase: fadD1 (bwei_0371), fadD3 (bwei_3905).
* Acyl-[acyl-carrier protein] + Malonyl-[acyl-carrier protein] => 3-Oxoacyl-[acyl-carrier protein]. Acyl-[acyl-carrier protein] + Malonyl-[acyl-carrier protein] <=> 3-Oxoacyl-[acyl-carrier protein] + CO2 + Acyl-carrier protein (R02768, EC 2.3.1.179). Catalysed by 3-oxoacyl-[acyl-carrier-protein] synthase II: fabF.
* 3-Oxoacyl-[acyl-carrier protein] <=> (3R)-3-Hydroxyacyl-[acyl-carrier protein]. (3R)-3-Hydroxyacyl-[acyl-carrier protein] + NADP+ <=> 3-Oxoacyl-[acyl-carrier protein] + NADPH + H+ (R02767, EC 1.1.1.100). Catalysed by 3-oxoacyl-[acyl-carrier protein] reductase: bwei_0268, bwei_1106, bwei_1172, bwei_1384, bwei_1600, bwei_1850, bwei_3177.
* (3R)-3-Hydroxyacyl-[acyl-carrier protein] <=> trans-2,3-Dehydroacyl-[acyl-carrier protein]. (3R)-3-Hydroxyacyl-[acyl-carrier protein] <=> trans-2,3-Dehydroacyl-[acyl-carrier protein] + H2O (R10208, EC 4.2.1.59). Catalysed by 3-hydroxyacyl-[acyl-carrier-protein] dehydratase: fabZ1, fabZ2.
* trans-2,3-Dehydroacyl-[acyl-carrier protein] <=> Acyl-[acyl-carrier protein]. Acyl-[acyl-carrier protein] + NAD+ <=> trans-2,3-Dehydroacyl-[acyl-carrier protein] + NADH + H+ (R01403, EC 1.3.1.9). Catalysed by enoyl-[acyl-carrier protein] reductase I: fabI.
* trans-2,3-Dehydroacyl-[acyl-carrier protein] <=> Acyl-[acyl-carrier protein]. Acyl-[acyl-carrier protein] + NADP+ <=> trans-2,3-Dehydroacyl-[acyl-carrier protein] + NADPH + H+ (R01404, EC 1.3.1.10). Catalysed by enoyl-[acyl-carrier protein] reductase I: fabI.
* Hexadecanoyl-[acp] + Malonyl-[acyl-carrier protein] => 3-Oxostearoyl-[acp]. Hexadecanoyl-[acp] + Malonyl-[acyl-carrier protein] <=> 3-Oxostearoyl-[acp] + Acyl-carrier protein + CO2 (R07762, EC 2.3.1.179). Catalysed by 3-oxoacyl-[acyl-carrier-protein] synthase II: fabF.
* 3-Oxostearoyl-[acp] <=> (3R)-3-Hydroxyoctadecanoyl-[acyl-carrier protein]. 3-Oxostearoyl-[acp] + NADPH + H+ <=> (3R)-3-Hydroxyoctadecanoyl-[acyl-carrier protein] + NADP+ (R07763, EC 1.1.1.100). Catalysed by 3-oxoacyl-[acyl-carrier protein] reductase: bwei_0268, bwei_1106, bwei_1172, bwei_1384, bwei_1600, bwei_1850, bwei_3177.
* (3R)-3-Hydroxyoctadecanoyl-[acyl-carrier protein] <=> (2E)-Octadecenoyl-[acp]. (3R)-3-Hydroxyoctadecanoyl-[acyl-carrier protein] <=> (2E)-Octadecenoyl-[acp] + H2O (R07764, EC 2.3.1.-, 4.2.1.-). Catalysed by 3-hydroxyacyl-[acyl-carrier-protein] dehydratase: fabZ1, fabZ2.
* (2E)-Octadecenoyl-[acp] <=> Octadecanoyl-[acyl-carrier protein]. (2E)-Octadecenoyl-[acp] + NADH + H+ <=> Octadecanoyl-[acyl-carrier protein] + NAD+ (R07765, EC 1.3.1.9). Catalysed by enoyl-[acyl-carrier protein] reductase I: fabI.
* Octadecanoyl-[acyl-carrier protein] => Oleoyl-[acyl-carrier protein]. Octadecanoyl-[acyl-carrier protein] + 2 Reduced ferredoxin + Oxygen + 2 H+ <=> Oleoyl-[acyl-carrier protein] + 2 Oxidized ferredoxin + 2 H2O (R03370, EC 1.14.19.2). Catalysed by acyl-[acyl-carrier protein] desaturase: staD (bwei_3845).
* Hexadecanoyl-[acp] => Hexadecenoyl-[acyl-carrier protein]. Hexadecanoyl-[acp] + 2 Reduced ferredoxin + Oxygen + 2 H+ <=> Hexadecenoyl-[acyl-carrier protein] + 2 Oxidized ferredoxin + 2 H2O (R08161, EC 1.14.19.2). Catalysed by acyl-[acyl-carrier protein] desaturase: staD.
* Long-chain fatty acid => Long-chain acyl-CoA. ATP + Long-chain fatty acid + CoA <=> AMP + Diphosphate + Long-chain acyl-CoA (R00390, EC 6.2.1.3). Catalysed by long-chain-fatty-acid---CoA ligase: fadD1, fadD3.

Other genes on the map
* acpP (bwei_1107): acyl carrier protein [K02078]

Name of this pathway: Fatty acid biosynthesis - Bacillus mycoides WSBC 10204
KEGG pathway bww00061
Class: Metabolism > Lipid metabolism

Modules complete in this genome
* beta-Oxidation, acyl-CoA synthesis (M00086)
* Fatty acid biosynthesis, initiation (M00082)
* Fatty acid biosynthesis, elongation (M00083)
